Organism: Ananas comosus
Source: MapMan bin assignment (PLAZA 5.0)

Component NdhS (5):
Aco000107, Aco006393, Aco006395, Aco016617, LOC109723075

Component NdhT (1):
LOC109726651

Component NdhU (1):
- LOC109718490 (NAD(P)H-quinone oxidoreductase subunit U, chloroplastic)

Component NdhV (1):
Aco024399

MapMan bin: Photosynthesis > photophosphorylation > chlororespiration > NADH dehydrogenase-like (NDH) complex > electron donor-binding subcomplex E
Identifier: 1.1.8.1.5
Parent bin: Photosynthesis > photophosphorylation > chlororespiration > NADH dehydrogenase-like (NDH) complex
Child terms with annotated genes: Photosynthesis > photophosphorylation > chlororespiration > NADH dehydrogenase-like (NDH) complex > electron donor-binding subcomplex E > component NdhS (5); Photosynthesis > photophosphorylation > chlororespiration > NADH dehydrogenase-like (NDH) complex > electron donor-binding subcomplex E > component NdhT (1); Photosynthesis > photophosphorylation > chlororespiration > NADH dehydrogenase-like (NDH) complex > electron donor-binding subcomplex E > component NdhU (1); Photosynthesis > photophosphorylation > chlororespiration > NADH dehydrogenase-like (NDH) complex > electron donor-binding subcomplex E > component NdhV (1)
